# Protein modification > phosphorylation > TKL protein kinase superfamily > protein kinase (DUF26)

Organism: Lolium perenne
Source: MapMan bin assignment (PLAZA 5.0)

Genes assigned to this bin (37):
- V3.Lp_chr1_0G16222
- V3.Lp_chr1_0G2352
- V3.Lp_chr2_0G7378
- V3.Lp_chr2_0G7396
- V3.Lp_chr2_0G7430
- V3.Lp_chr2_0G7436
- V3.Lp_chr2_0G7440
- V3.Lp_chr2_0G7458
- V3.Lp_chr2_0G7476
- V3.Lp_chr2_0G7478
- V3.Lp_chr2_0G7532
- V3.Lp_chr2_0G7534
- V3.Lp_chr2_0G7536
- V3.Lp_chr2_0G7546
- V3.Lp_chr2_0G970
- V3.Lp_chr3_0G12162
- V3.Lp_chr3_0G19506
- V3.Lp_chr3_0G19524
- V3.Lp_chr3_0G5006
- V3.Lp_chr3_0G5008
- V3.Lp_chr3_0G5014
- V3.Lp_chr3_0G6070
- V3.Lp_chr4_0G6758
- V3.Lp_chr4_0G8358
- V3.Lp_chr5_0G1812
- V3.Lp_chr5_0G1908
- V3.Lp_chr5_0G1916
- V3.Lp_chr5_0G9310
- V3.Lp_chr6_0G2826
- V3.Lp_chr6_0G934
- V3.Lp_chr6_0G952
- V3.Lp_chr7_0.1G236
- V3.Lp_chr7_0.1G5492
- V3.Lp_chr7_0.1G6584
- V3.Lp_chr7_0.1G6586
- V3.Lp_chr7_0.1G6588
- V3.Lp_chr7_0.1G692

Identifier: 18.4.1.17
Parent bin: Protein modification > phosphorylation > TKL protein kinase superfamily
